Organism: Mus musculus (translated from human by orthology)

Regulation collected from pathway and interaction resources:
1. Mylk (Myosin light chain kinase, smooth muscle) activates [this gene product] [REACH, Sparser, Wang, dbPTM; PMID 11062269, 11815633, 18773891, 20510202, 21345328, 23790394, 24144337, 26827725, 28878690, 29046396, 17924679, 19690332]
2. Rock1 (Rho-associated protein kinase 1) activates [this gene product] [HPRD, KEGG-MEDICUS, PhosphoSite, REACH, SIGNOR, SPIKE, Wang, iPTMnet, phosphoELM; PMID 12185584, 26169356, 11283607, 8702756]
3. Dapk3 (Death-associated protein kinase 3) activates [this gene product] [SPIKE; PMID 10356987, 11781833, 15096528]
4. Mylk3 (Myosin light chain kinase 3) activates [this gene product] [Wang, dbPTM; PMID 17924679, 19690332]
5. Pak2 (Serine/threonine-protein kinase PAK 2) activates [this gene product] [SIGNOR, iPTMnet; PMID 10047984]
6. Rps6ka3 (Ribosomal protein S6 kinase alpha-3) acts on [this gene product] [PhosphoSite, Sparser; PMID 30377223]
7. Signalling regulators without a cited paper, each acts on [this gene product]: Egfr [PhosphoSite]
8. Signalling regulators without a cited paper, each activates [this gene product]: Mylk2 [Wang]; Rock2 [KEGG-MEDICUS, Wang]
9. Signalling regulators without a cited paper, each inhibits [this gene product]: Ppp1ca, Ppp1cb, Ppp1cc, Ppp1r12a [Wang]
10. Ar (Androgen receptor) regulates transcription of [this gene product] [HTRIdb; PMID 20610535]
11. Foxp3 (Forkhead box protein P3) regulates transcription of [this gene product] [HTRIdb; PMID 20554955]
12. Binding partners, no direction known: Ikbke [HINT, SPIKE; PMID 14743216, 17353931]; Myh9 [HINT, Wang; PMID 26496610, 35271311]

Target: Myl12a
Identifier: D3YV37